One subsystem of Gut microbiome atlas model msp_0443, a genome-scale metabolic model of unclassified Parabacteroides (metagenomic species pangenome msp_0443): 5 reactions.
The model file names no subsystems; reactions are grouped by the subsystem or pathway that their identifiers have in BiGG, VMH, KEGG or MetaCyc, so a group may be only a fragment of its pathway.

reaction | equation | compartment | EC | gene rule | PMID
Biotin:CoA ligase (AMP-forming) | PPi + Biotinyl-5-AMP → ATP + H+ + BIOT | cytosol | 6.2.1.11, 6.3.4.9, 6.3.4.10, 6.3.4.11, 6.3.4.15 | - | -
7,8-Diaminononanoate:carbon-dioxide cyclo-ligase | ATP + CO2 + 7-8-Diaminononanoate → ADP + Phosphate + 3 H+ + Dethiobiotin | cytosol | 6.3.3.3 | - | -
6-Carboxyhexanoyl-CoA:L-alanine C-carboxyhexanoyltransferase | L-Alanine + H+ + Pimeloyl-CoA → CoA + CO2 + 8-Amino-7-oxononanoate | cytosol | 2.3.1.47 | - | -
S-Adenosyl-L-methionine:8-amino-7-oxononanoate aminotransferase | 7-8-Diaminononanoate + S-Adenosyl-4-methylthio-2-oxobutanoate → S-Adenosyl-L-methionine + 8-Amino-7-oxononanoate | cytosol | 2.6.1.62 | - | -
Biotinyl-5'-AMP:apo-[carboxylase] ligase (AMP-forming) | Biotinyl-5-AMP + Apo-[carboxylase] → AMP + Holo-[carboxylase] | cytosol | 6.3.4.9, 6.3.4.10, 6.3.4.11, 6.3.4.15 | - | -

Subsystem: Biotin metabolism